Tyrosine, Tryptophan, and Phenylalanine Metabolism in Thioalkalivibrio sulfidiphilus HL EbGr7 HL EbGR7
Subsystem of EMBL GEMs Thioalkalivibrio sulfidiphilus HL EbGr7 HL EbGR7, a genome-scale metabolic model of Thioalkalivibrio sulfidiphilus HL EbGr7 HL EbGR7. It holds 21 reactions and 22 genes.
The model file names no subsystems; reactions are grouped by the subsystem or pathway that their identifiers have in BiGG, VMH, KEGG or MetaCyc, so a group may be only a fragment of its pathway.

1. 3-deoxy-D-arabino-heptulosonate 7-phosphate synthetase, EC 2.5.1.54
   D-Erythrose 4-phosphate + H2O + Phosphoenolpyruvate -> 2-Dehydro-3-deoxy-D-arabino-heptonate 7-phosphate + Phosphate  (cytosol)

2. 3-dehydroquinate synthase, EC 4.2.3.4
   2-Dehydro-3-deoxy-D-arabino-heptonate 7-phosphate -> 3-Dehydroquinate + Phosphate  (cytosol)
   Genes: WP_012639562.1

3. 3-dehydroquinate dehydratase, irreversible, EC 4.2.1.10
   3-Dehydroquinate -> 3-Dehydroshikimate + H2O  (cytosol)
   Genes: WP_012636957.1

4. Shikimate dehydrogenase, EC 1.1.1.282
   3-Dehydroshikimate + H+ + NADPH <-> NADP+ + Shikimate  (cytosol)
   Genes: WP_012636711.1

5. Shikimate kinase, EC 2.7.1.71
   ATP + Shikimate -> ADP + H+ + Shikimate 5-phosphate  (cytosol)
   Genes: WP_012639561.1

6. 3-phosphoshikimate 1-carboxyvinyltransferase, EC 2.5.1.19
   Phosphoenolpyruvate + Shikimate 5-phosphate <-> 5-O-(1-Carboxyvinyl)-3-phosphoshikimate + Phosphate  (cytosol)
   Genes: WP_012638108.1

7. Chorismate synthase, EC 4.2.3.5
   5-O-(1-Carboxyvinyl)-3-phosphoshikimate -> Chorismate + Phosphate  (cytosol)
   Genes: WP_012637810.1

8. Anthranilate synthase, EC 4.1.3.27
   Chorismate + L-Glutamine -> Anthranilate + L-Glutamate + H+ + Pyruvate  (cytosol)
   Genes: WP_012638734.1 or WP_012639690.1 or (WP_012638395.1 and WP_041441957.1) or (WP_012639413.1 and WP_041441957.1)

9. Anthranilate phosphoribosyltransferase, EC 2.4.2.18
   Anthranilate + 5-Phospho-alpha-D-ribose 1-diphosphate -> Diphosphate + N-(5-Phospho-D-ribosyl)anthranilate  (cytosol)
   Genes: WP_012638734.1 or WP_012639347.1

10. Phosphoribosylanthranilate isomerase (irreversible), EC 5.3.1.24
   N-(5-Phospho-D-ribosyl)anthranilate -> 1-(2-Carboxyphenylamino)-1-deoxy-D-ribulose 5-phosphate  (cytosol)
   Genes: WP_012637821.1

11. Indole-3-glycerol-phosphate synthase, EC 4.1.1.48
   1-(2-Carboxyphenylamino)-1-deoxy-D-ribulose 5-phosphate + H+ -> C'-(3-Indolyl)-glycerol 3-phosphate + CO2 + H2O  (cytosol)
   Genes: WP_012639346.1

12. Tryptophan synthase (indoleglycerol phosphate), EC 4.2.1.20
   C'-(3-Indolyl)-glycerol 3-phosphate + L-Serine -> Glyceraldehyde 3-phosphate + H2O + L-Tryptophan  (cytosol)
   Genes: (WP_012637822.1 and WP_012637823.1) or (WP_012637823.1 and WP_012638160.1)

13. Tryptophan synthase (indoleglycerol phosphate), EC 4.2.1.20
   C'-(3-Indolyl)-glycerol 3-phosphate -> Glyceraldehyde 3-phosphate + Indole  (cytosol)
   Genes: WP_012637823.1

14. Tryptophan synthase (indole), EC 4.2.1.20
   Indole + L-Serine -> H2O + L-Tryptophan  (cytosol)
   Genes: WP_012637822.1 or WP_012638160.1

15. Phenylalanine transaminase, EC 2.6.1.9
   2-Oxoglutarate + L-Phenylalanine <-> L-Glutamate + Phenylpyruvate  (cytosol)
   Genes: WP_012637051.1 or WP_012637326.1 or WP_012638106.1 or WP_012638324.1

16. Tyrosine transaminase, EC 2.6.1.1, 2.6.1.5, 2.6.1.57
   2-Oxoglutarate + L-Tyrosine <-> 3-(4-Hydroxyphenyl)pyruvate + L-Glutamate  (cytosol)
   Genes: WP_012637326.1 or WP_012638106.1 or WP_012638324.1

17. Indolepyruvate ferredoxin oxidoreductase (hydroxyphenylpyvurate)
   3-(4-Hydroxyphenyl)pyruvate + CoA + Ferredoxin (oxidized form 4:2) <-> CO2 + H+ + 4 Hydroxyphenylacetyl CoA C29H42N7O18P3S + Ferredoxin (reduced form 4:2)  (cytosol)

18. Chorismate mutase, EC 5.4.99.5
   Chorismate -> Prephenate  (cytosol)
   Genes: WP_012638105.1

19. Prephenate dehydrogenase, EC 1.3.1.12
   NAD+ + Prephenate -> 3-(4-Hydroxyphenyl)pyruvate + CO2 + NADH  (cytosol)
   Genes: WP_012638108.1

20. Prephenate dehydratase, EC 4.2.1.91
   H+ + Prephenate -> CO2 + H2O + Phenylpyruvate  (cytosol)
   Genes: WP_012638105.1

21. Phospho-L-tyrosine phosphatase (periplasmic)
   H2O + Phosphotyrosine -> Phosphate + L-Tyrosine  (periplasm)